phaeogem Chordaria linearis: 1D-myo-inositol hexakisphosphate biosynthesis IV (Dictyostelium)
Organism: Chordaria linearis
4 reactions and 8 genes.

- D-glucopyranose 6-phosphate → 1D-myo-inositol 3-monophosphate in the cytosol. 1D-myo-inositol-3-phosphate lyase (isomerizing), encoded by (C_linearis_contig4_9877_1) or (C_linearis_contig28_7004_1).
- D-myo-inositol (3,4,6)-trisphosphate + ATP → D-myo-inositol (1,3,4,6)-tetrakisphosphate + ADP + H+ in the cytosol. RXN-10984, encoded by (C_linearis_contig61_13382_1) or (C_linearis_contig36_9205_1) or (C_linearis_contig26_6684_1).
- D-myo-inositol (1,3,4,6)-tetrakisphosphate + ATP → H+ + D-myo-inositol 1,3,4,5,6-pentakisphosphate + ADP in the cytosol. ATP:1D-myo-inositol-1,3,4,6-tetrakisphosphate 5-phosphotransferase, encoded by C_linearis_contig11_1171_1.
- ATP + D-myo-inositol 1,3,4,5,6-pentakisphosphate → ADP + phytate + H+ in the cytosol. ATP:1D-myo-inositol 1,3,4,5,6-pentakisphosphate 2-phosphotransferase, encoded by (C_linearis_contig34_8851_1) or (C_linearis_contig20_5170_1).

Genes: C_linearis_contig11_1171_1, C_linearis_contig4_9877_1, C_linearis_contig28_7004_1, C_linearis_contig61_13382_1, C_linearis_contig36_9205_1, C_linearis_contig26_6684_1, C_linearis_contig34_8851_1, C_linearis_contig20_5170_1